Tetrahydrofolylpolyglutamate biosynthesis in Brugia timori

Class: Cofactor biosynthesis. Proteins placed by automatic annotation (unreviewed entries).

Other members. Genes: BTMF_LOCUS6371 (A0A0R3QKX1)
